Glycolysis in Scyliorhinus canicula

Class: Carbohydrate degradation. Proteins placed by automatic annotation (unreviewed entries).

Sub-pathway: D-glyceraldehyde 3-phosphate and glycerone phosphate from D-glucose
Step 4 of 4: fructose-bisphosphate aldolase (EC 4.1.2.13). Genes: Q801K5
  beta-D-fructose 1,6-bisphosphate = D-glyceraldehyde 3-phosphate + dihydroxyacetone phosphate [RHEA:14729]

Sub-pathway: D-glyceraldehyde 3-phosphate from glycerone phosphate
Step 1 of 1: triose-phosphate isomerase (EC 5.3.1.1); methylglyoxal synthase (EC 4.2.3.3). Genes: Q801K6
  D-glyceraldehyde 3-phosphate = dihydroxyacetone phosphate [RHEA:18585]
  dihydroxyacetone phosphate = methylglyoxal + phosphate [RHEA:17937]
